A KEGG organism pathway
Organism: Tauraco erythrolophus (red-crested turaco) (Eukaryotes > Animals > Birds > other Neoaves)
Genes are placed on KEGG's reference pathway by orthology. The organism may not use every step.
Only part of this genome's gene assignments is listed here.

Reaction sequence 1 (genes listed for only part of it):
1. L-Lysine => N6-(L-1,3-Dicarboxypropyl)-L-lysine. N6-(L-1,3-Dicarboxypropyl)-L-lysine + NADP+ + H2O <=> L-Lysine + 2-Oxoglutarate + NADPH + H+ (R00716, EC 1.5.1.8). Catalysed by alpha-aminoadipic semialdehyde synthase: AASS (104378926).
2. N6-(L-1,3-Dicarboxypropyl)-L-lysine <=> L-2-Aminoadipate 6-semialdehyde. N6-(L-1,3-Dicarboxypropyl)-L-lysine + NAD+ + H2O <=> L-Glutamate + L-2-Aminoadipate 6-semialdehyde + NADH + H+ (R02313, EC 1.5.1.9). Catalysed by alpha-aminoadipic semialdehyde synthase: AASS.
3. L-2-Aminoadipate 6-semialdehyde => L-2-Aminoadipate. Reaction R03102 or R03103.
4. L-2-Aminoadipate <=> 2-Oxoadipate. L-2-Aminoadipate + 2-Oxoglutarate <=> 2-Oxoadipate + L-Glutamate (R01939, EC 2.6.1.39). Catalysed by kynurenine/2-aminoadipate aminotransferase: AADAT (104382211).
5. 2-Oxoadipate + Enzyme N6-(lipoyl)lysine => [Dihydrolipoyllysine-residue succinyltransferase] S-glutaryldihydrolipoyllysine. 2-Oxoadipate + Enzyme N6-(lipoyl)lysine <=> [Dihydrolipoyllysine-residue succinyltransferase] S-glutaryldihydrolipoyllysine + CO2 (R01940, EC 1.2.4.-). Catalysed by 2-oxoadipate dehydrogenase E1 component: DHTKD1 (104377868). Alternatively: 2-Oxoadipate + Thiamin diphosphate <=> 4-Carboxy-1-hydroxybutyryl-ThPP + CO2 (R13166, EC 1.2.4.-). Catalysed by 2-oxoadipate dehydrogenase E1 component: DHTKD1. Then: 4-Carboxy-1-hydroxybutyryl-ThPP + Enzyme N6-(lipoyl)lysine <=> [Dihydrolipoyllysine-residue succinyltransferase] S-glutaryldihydrolipoyllysine + Thiamin diphosphate (R13167, EC 1.2.4.-). Catalysed by 2-oxoadipate dehydrogenase E1 component: DHTKD1.
6. [Dihydrolipoyllysine-residue succinyltransferase] S-glutaryldihydrolipoyllysine => Glutaryl-CoA. Glutaryl-CoA + Enzyme N6-(dihydrolipoyl)lysine <=> CoA + [Dihydrolipoyllysine-residue succinyltransferase] S-glutaryldihydrolipoyllysine (R02571, EC 2.3.1.61). Catalysed by 2-oxoglutarate dehydrogenase E2 component (dihydrolipoamide succinyltransferase): DLST (104381254).
* Alternative to steps 5-6: 2-Oxoadipate => Glutaryl-CoA. 2-Oxoadipate + CoA + NAD+ <=> Glutaryl-CoA + CO2 + NADH + H+ (R01933, EC 1.2.1.-). Catalysed by dihydrolipoyl dehydrogenase: DLD (104377699); 2-oxoglutarate dehydrogenase E2 component (dihydrolipoamide succinyltransferase): DLST; 2-oxoadipate dehydrogenase E1 component: DHTKD1.
7. New starting compound: Enzyme N6-(dihydrolipoyl)lysine => Enzyme N6-(lipoyl)lysine. Enzyme N6-(dihydrolipoyl)lysine + NAD+ <=> Enzyme N6-(lipoyl)lysine + NADH + H+ (R07618, EC 1.8.1.4). Catalysed by dihydrolipoyl dehydrogenase: DLD.
8. From the product of step 6: Glutaryl-CoA => Crotonoyl-CoA. Reaction R02488.
9. Crotonoyl-CoA => (S)-3-Hydroxybutanoyl-CoA. (S)-3-Hydroxybutanoyl-CoA <=> Crotonoyl-CoA + H2O (R03026, EC 4.2.1.17). Catalysed by enoyl-CoA hydratase / 3-hydroxyacyl-CoA dehydrogenase / 3,2-trans-enoyl-CoA isomerase: EHHADH (104380371); enoyl-CoA hydratase / long-chain 3-hydroxyacyl-CoA dehydrogenase: HADHA (104375286).
10. (S)-3-Hydroxybutanoyl-CoA <=> Acetoacetyl-CoA. (S)-3-Hydroxybutanoyl-CoA + NAD+ <=> Acetoacetyl-CoA + NADH + H+ (R01975, EC 1.1.1.35). Catalysed by 3-hydroxyacyl-CoA dehydrogenase: HADH (104377680); enoyl-CoA hydratase / 3-hydroxyacyl-CoA dehydrogenase / 3,2-trans-enoyl-CoA isomerase: EHHADH.

Further reactions:
* Acetoacetyl-CoA => Acetyl-CoA. 2 Acetyl-CoA <=> CoA + Acetoacetyl-CoA (R00238, EC 2.3.1.9). Catalysed by acetyl-CoA C-acetyltransferase: ACAT2 (104374935), ACAT1 (104383210).
* Protein lysine => Procollagen 5-hydroxy-L-lysine. Protein lysine + 2-Oxoglutarate + Oxygen <=> Procollagen 5-hydroxy-L-lysine + Succinate + CO2 (R03376, EC 1.14.11.4). Catalysed by procollagen-lysine,2-oxoglutarate 5-dioxygenase 1: PLOD1 (104382332); procollagen-lysine,2-oxoglutarate 5-dioxygenase 2: PLOD2 (104381429).
* Procollagen 5-hydroxy-L-lysine => 5-(D-Galactosyloxy)-L-lysine-procollagen. UDP-alpha-D-galactose + Procollagen 5-hydroxy-L-lysine <=> UDP + 5-(D-Galactosyloxy)-L-lysine-procollagen (R03380, EC 2.4.1.50). Catalysed by collagen beta-1,O-galactosyltransferase: COLGALT2 (104381107).
* L-Hydroxylysine => 5-Phosphooxy-L-lysine. GTP + L-Hydroxylysine <=> GDP + 5-Phosphooxy-L-lysine (R03378, EC 2.7.1.81). Catalysed by hydroxylysine kinase: HYKK (104369816).
* 5-Phosphooxy-L-lysine => L-2-Aminoadipate 6-semialdehyde. 5-Phosphooxy-L-lysine + H2O <=> L-2-Aminoadipate 6-semialdehyde + Ammonia + Orthophosphate (R10270, EC 4.2.3.134). Catalysed by 5-phosphonooxy-L-lysine phospho-lyase: PHYKPL (104370487).
* Protein lysine => Protein N6-methyl-L-lysine. Protein lysine + S-Adenosyl-L-methionine <=> Protein N6-methyl-L-lysine + S-Adenosyl-L-homocysteine (R03875, EC 2.1.1.354, 2.1.1.355, 2.1.1.356, 2.1.1.357, 2.1.1.359, 2.1.1.360, 2.1.1.361, 2.1.1.364, 2.1.1.367, 2.1.1.370, 2.1.1.371, 2.1.1.60). Catalysed by [histone H3]-lysine9 N-methyltransferase (ecotropic virus integration site 1 protein): MECOM (104375132); [histone H3]-lysine4 N-trimethyltransferase MLL1: KMT2A (104377302); [histone H3]-lysine4 N-trimethyltransferase MLL3: KMT2C (104383327); [histone H3]-lysine4 N-trimethyltransferase MLL5: KMT2E (104372793); [histone H3]-lysine9 N-trimethyltransferase SUV39H: SUV39H2 (104370577); [histone H3]-lysine9 N-trimethyltransferase EHMT: EHMT1 (104379339); [histone H3]-lysine4 N-trimethyltransferase SETD1: SETD1B (104380420); [histone H3]-lysine36 N-trimethyltransferase: SETD2 (104378282); [histone H3]-lysine36 N-dimethyltransferase NSD2: NSD2 (104377283); [histone H3]-lysine4 N-dimethyltransferase / [histone H3]-lysine27 N-dimethyltransferase: NSD3 (104382674); [histone H3]-lysine4/36 N-trimethyltransferase SMYD: SMYD1 (104374012), SMYD2 (104374451); [histone H3]-lysine79 N-trimethyltransferase: DOT1L (104377974); [histone H4]-lysine20 N-methyltransferase SETD8: KMT5A (104369654); [histone H3]-lysine27 N-trimethyltransferase EZH2: EZH2 (104380061); [histone H3]-lysine4 N-methyltransferase: SETD7 (104370121); [histone H3]-lysine9 N-trimethyltransferase PRDM2: PRDM2 (104378167); [histone H3]-lysine36 N-dimethyltransferase SETMAR: 104384609; [histone H3]-lysine36 N-dimethyltransferase NSD1: NSD1 (104376165); [histone H3]-lysine27 N-trimethyltransferase EZH1: EZH1 (104375779); [histone H3]-lysine9 N-trimethyltransferase SETDB2: SETDB2 (104370640); calmodulin-lysine N-methyltransferase: CAMKMT (104377411); [histone H4]-lysine20 N-methyltransferase PRDM6: PRDM6 (104379022); [histone H3]-lysine9 N-methyltransferase: PRDM16 (104374781).
* Protein N6-methyl-L-lysine => Protein N6,N6-dimethyl-L-lysine. S-Adenosyl-L-methionine + Protein N6-methyl-L-lysine <=> S-Adenosyl-L-homocysteine + Protein N6,N6-dimethyl-L-lysine (R04866, EC 2.1.1.354, 2.1.1.355, 2.1.1.356, 2.1.1.357, 2.1.1.359, 2.1.1.360, 2.1.1.362, 2.1.1.370, 2.1.1.371, 2.1.1.60). Catalysed by [histone H3]-lysine4 N-trimethyltransferase MLL1: KMT2A; [histone H3]-lysine4 N-trimethyltransferase MLL3: KMT2C; [histone H3]-lysine4 N-trimethyltransferase MLL5: KMT2E; [histone H3]-lysine9 N-trimethyltransferase SUV39H: SUV39H2; [histone H3]-lysine9 N-trimethyltransferase EHMT: EHMT1; [histone H3]-lysine4 N-trimethyltransferase SETD1: SETD1B; [histone H3]-lysine36 N-trimethyltransferase: SETD2; [histone H3]-lysine36 N-dimethyltransferase NSD2: NSD2; [histone H3]-lysine4 N-dimethyltransferase / [histone H3]-lysine27 N-dimethyltransferase: NSD3; [histone H3]-lysine4/36 N-trimethyltransferase SMYD: SMYD1, SMYD2; [histone H3]-lysine79 N-trimethyltransferase: DOT1L; [histone H4]-N-methyl-L-lysine20 N-methyltransferase: KMT5B (104371630); [histone H3]-lysine27 N-trimethyltransferase EZH2: EZH2; [histone H3]-lysine9 N-trimethyltransferase PRDM2: PRDM2; [histone H3]-lysine36 N-dimethyltransferase SETMAR: 104384609; [histone H3]-lysine36 N-dimethyltransferase NSD1: NSD1; [histone H3]-lysine27 N-trimethyltransferase EZH1: EZH1; [histone H3]-lysine9 N-trimethyltransferase SETDB2: SETDB2; calmodulin-lysine N-methyltransferase: CAMKMT.
* Protein N6,N6-dimethyl-L-lysine => Protein N6,N6,N6-trimethyl-L-lysine. S-Adenosyl-L-methionine + Protein N6,N6-dimethyl-L-lysine <=> S-Adenosyl-L-homocysteine + Protein N6,N6,N6-trimethyl-L-lysine (R04867, EC 2.1.1.354, 2.1.1.355, 2.1.1.356, 2.1.1.359, 2.1.1.360, 2.1.1.366, 2.1.1.60). Catalysed by [histone H3]-lysine4 N-trimethyltransferase MLL1: KMT2A; [histone H3]-lysine4 N-trimethyltransferase MLL3: KMT2C; [histone H3]-lysine4 N-trimethyltransferase MLL5: KMT2E; [histone H3]-lysine9 N-trimethyltransferase SUV39H: SUV39H2; [histone H3]-lysine9 N-trimethyltransferase EHMT: EHMT1; [histone H3]-N6,N6-dimethyl-lysine9 N-methyltransferase: SETDB1 (104372742); [histone H3]-lysine4 N-trimethyltransferase SETD1: SETD1B; [histone H3]-lysine36 N-trimethyltransferase: SETD2; [histone H3]-lysine36 N-dimethyltransferase NSD2: NSD2; [histone H3]-lysine4 N-dimethyltransferase / [histone H3]-lysine27 N-dimethyltransferase: NSD3; [histone H3]-lysine4/36 N-trimethyltransferase SMYD: SMYD1, SMYD2; [histone H3]-lysine79 N-trimethyltransferase: DOT1L; [histone H3]-lysine27 N-trimethyltransferase EZH2: EZH2; [histone H3]-lysine9 N-trimethyltransferase PRDM2: PRDM2; [histone H3]-lysine36 N-dimethyltransferase NSD1: NSD1; [histone H3]-lysine27 N-trimethyltransferase EZH1: EZH1; [histone H3]-lysine9 N-trimethyltransferase SETDB2: SETDB2; calmodulin-lysine N-methyltransferase: CAMKMT.
* N6,N6,N6-Trimethyl-L-lysine => (3S)-3-Hydroxy-N6,N6,N6-trimethyl-L-lysine. N6,N6,N6-Trimethyl-L-lysine + 2-Oxoglutarate + Oxygen <=> (3S)-3-Hydroxy-N6,N6,N6-trimethyl-L-lysine + Succinate + CO2 (R03451, EC 1.14.11.8). Catalysed by trimethyllysine dioxygenase: TMLHE (104371769).
* 4-Trimethylammoniobutanal => 4-Trimethylammoniobutanoate. 4-Trimethylammoniobutanal + NAD+ + H2O <=> 4-Trimethylammoniobutanoate + NADH + H+ (R03283, EC 1.2.1.3, 1.2.1.47). Catalysed by aldehyde dehydrogenase (NAD+): ALDH2 (104370257), ALDH3A2 (104373135); aldehyde dehydrogenase family 9 member A1: ALDH9A1 (104375266).
* 4-Trimethylammoniobutanoate => Carnitine. 4-Trimethylammoniobutanoate + 2-Oxoglutarate + Oxygen <=> Carnitine + Succinate + CO2 (R02397, EC 1.14.11.1). Catalysed by gamma-butyrobetaine dioxygenase: BBOX1 (104384595).

The pathway described above: Lysine degradation - Tauraco erythrolophus (red-crested turaco)
KEGG pathway teo00310
Class: Metabolism > Amino acid metabolism
